Organism: Zea mays CML52
Source: MaizeGDB_E2P2_CML52 E2P2 pathway table (computationally predicted pathway/genome database)

Steps:
1. L-glutamate + H+ => 4-aminobutanoate + CO2 (EC 4.1.1.15)
   enzyme: glutamate decarboxylase, encoded by Zm00019ab036950, Zm00019ab054020, Zm00019ab079100, Zm00019ab079200, Zm00019ab385520
2. 4-aminobutanoate + 2-oxoglutarate => succinate semialdehyde + L-glutamate (EC 2.6.1.19)
   enzyme: 4-aminobutyrate--2-oxoglutarate transaminase, encoded by Zm00019ab027880, Zm00019ab068650, Zm00019ab074960, Zm00019ab161680, Zm00019ab176950, Zm00019ab182920, Zm00019ab192540, Zm00019ab300820, Zm00019ab327200, Zm00019ab327640, Zm00019ab416980
3. H+ + NADPH + succinate semialdehyde => NADP+ + 4-hydroxybutanoate (EC 1.1.1)
   no enzyme is linked to this step in the database
4. 4-aminobutanoate + pyruvate => succinate semialdehyde + L-alanine (EC 2.6.1.96)
   enzyme: 4-aminobutyrate--pyruvate transaminase, encoded by Zm00019ab027880, Zm00019ab068650, Zm00019ab074960, Zm00019ab161680, Zm00019ab176950, Zm00019ab182920, Zm00019ab192540, Zm00019ab300820, Zm00019ab327200, Zm00019ab327640, Zm00019ab416980
   follows step 1
5. succinate semialdehyde + H2O + NAD+ => succinate + NADH + 2 H+ (EC 1.2.1.24)
   enzyme: succinate-semialdehyde dehydrogenase (NAD(+)), encoded by Zm00019ab172320, Zm00019ab197130, Zm00019ab223070
   follows step 2

Genes (19): Zm00019ab036950, Zm00019ab054020, Zm00019ab079100, Zm00019ab079200, Zm00019ab385520, Zm00019ab027880, Zm00019ab068650, Zm00019ab074960, Zm00019ab161680, Zm00019ab176950, Zm00019ab182920, Zm00019ab192540, Zm00019ab300820, Zm00019ab327200, Zm00019ab327640, Zm00019ab416980, Zm00019ab172320, Zm00019ab197130, Zm00019ab223070

This is the pathway L-glutamate degradation IV

Identifier: PWY-4321
Synonyms: GABA shunt; 4-aminobutyrate shunt; γ-aminobutyrate shunt
Pathway class: L-glutamate Degradation
Evidence in the reference record: computational

Summary (from the reference record of this pathway):
4-aminobutanoate (GABA) is the major inhibitory neurotransmitter in the mammalian brain. Recent findings suggest that GABA has a role as a signal molecule in plants as well [PMID 15003233]. In both animals and plants GABA is produced by the cytosolic enzyme glutamate decarboxylase. GABA is degraded to succinate by the enzymes γ-aminobutyrate transaminase and NAD-dependent succinate semialdehyde dehydrogenase. The transamination of (GABA) with 2-oxoglutarate to form succinate semialdehyde was first discovered in mammalian brain [PMID 13044808]. The action of these three enzymes combined defines a short pathway known as the GABA shunt, since it channels glutamate into the the TCA cycle I (prokaryotic) bypassing two steps of that cycle. This eukaryotic pathway starts at the cytosol, where GABA is formed from glutamate. GABA then enters the mytochondrion, where the other two enzymes operate [PMID 15003233]. An alternative route of converting succinic semialdehyde is via the cytosolic enzyme γ-hydroxybutyrate dehydrogenase. The role of the alternative product 4-hydroxybutyrate in plants is unclear. While mammals only have 2-oxoglutarate-dependent GABA-transaminase (see GABA shunt), both 2-oxoglutarate-dependent and pyruvate-dependent GABA-transaminase activities have been detected in crude plant extracts. The physiological roles and significance of this pathway include: 1) Assimilates carbons from glutamate to succinate which then enters the TCA cycle and thus functions as part of the mechanism plants use to maintain the carbon-nitrogen balance; 2) Protects plants from oxidative stress by providing the mitochondrial respiratory chain with NADH and succinate, generated in the succinic semialdehyde dehydrogenase reaction; 3) Glutamate decarboxylase (GAD) is activated by acidic pH, and that the reaction catalyzed by GAD removes protons suggesting the pathway may also regulate the cytosolic pH balance; 4) The intermediate metabolite γ-aminobutyrate (GABA) is speculated to function as a nitrogen storage form, a deterrent of plant pathogen, an osmo-regulator, and a plant signal molecule involved in pollen tube growth. For a comprehensive review see [PMID 15003233].
